Selenocompound metabolism in Nematostella vectensis
Subsystem of Path2Models BMID000000140638, a genome-scale metabolic model of Nematostella vectensis. It holds 11 reactions and 11 genes.
The model assigns no subsystems; reactions are grouped by the KEGG pathway of their KEGG reaction, so a group may be only a fragment of its pathway. Arrows are two-way because the pipeline did not curate directions.

1. Hydrogen selenide:NADP+ oxidoreductase, EC 1.8.1.2, 1.8.1.9
   2 H(+) + 3 H2O + 3 NADP(+) + hydrogen selenide <-> 5 H(+) + selenous acid + 3 NADPH  (intracellular)
   Genes: NEMVE_v1g188544

2. L-methionine:methylselenopyruvate aminotransferase, EC 2.6.1.-
   Se-methyl-L-selenocysteine zwitterion + 4-methylthio-2-oxobutanoate <-> Methylselenopyruvate + L-methionine zwitterion  (intracellular)
   Genes: NEMVE_v1g173158

3. L-seryl-tRNA(Sec) kinase, EC 2.7.1.164
   ATP + L-seryl-tRNA(Sec) <-> O-Phosphoseryl-tRNA(Sec) + ADP  (intracellular)
   Genes: NEMVE_v1g212045

4. selenophosphate:O-phospho-L-seryl-tRNA(Sec) selenium transferase, EC 2.9.1.2
   selenophosphate + H2O + O-Phosphoseryl-tRNA(Sec) <-> 2 phosphate + L-selenocysteinyl-tRNA(Sec)  (intracellular)
   Genes: NEMVE_v1g193980

5. L-selenocysteine selenide-lyase (L-alanine-forming), EC 4.4.1.16
   H(+) + L-alanine zwitterion + an oxidized electron acceptor + hydrogen selenide <-> AH2 + L-selenocysteine zwitterion  (intracellular)
   Genes: NEMVE_v1g139992

6. ATP:selenate adenylyltransferase, EC 2.7.7.4
   2 H(+) + selenic acid + ATP <-> 2 H(+) + diphosphate(3-) + adenosine 5'-phosphoselenate  (intracellular)
   Genes: NEMVE_v1g231946

7. Selenomethionine:tRNAMet ligase (AMP-forming), EC 6.1.1.10
   diphosphate(3-) + AMP + Sem-tRNA(Met) <-> L-selenomethionine + ATP + tRNA(Met)  (intracellular)
   Genes: NEMVE_v1g10320

8. Selenomethionine methanethiol-lyase (deaminating), EC 4.4.1.1, 4.4.1.11
   NH4(+) + 2-oxobutanoate + methylselenol <-> L-selenomethionine + H2O  (intracellular)
   Genes: NEMVE_v1g184363

9. 5-methyltetrahydropteroyltri-L-glutamate:L-selenohomocysteine Se-methyltransferase, EC 2.1.1.13, 2.1.1.14
   5 H(+) + L-selenomethionine + tetrahydropteroyltri-L-glutamate(4-) <-> 5 H(+) + selenohomocysteine + 5-methyltetrahydropteroyltri-L-glutamate(4-)  (intracellular)
   Genes: NEMVE_v1g148225 or NEMVE_v1g238554 or NEMVE_v1g245922

10. Se-methyl-L-selenocysteine methaneselenol-lyase (deaminating; pyruvate-forming), EC 4.4.1.16
   H2O + Se-methyl-L-selenocysteine zwitterion <-> NH4(+) + pyruvate + methylselenol  (intracellular)
   Genes: NEMVE_v1g139992

11. methaneselenol:NADP+ oxidoreductase, EC 1.8.1.9
   2 H2O + 2 NADP(+) + methylselenol <-> 2 H(+) + Methylselenic acid + 2 NADPH  (intracellular)
   Genes: NEMVE_v1g188544

Genes: NEMVE_v1g188544, NEMVE_v1g10320, NEMVE_v1g173158, NEMVE_v1g212045, NEMVE_v1g193980, NEMVE_v1g184363, NEMVE_v1g139992, NEMVE_v1g231946, NEMVE_v1g148225, NEMVE_v1g238554, NEMVE_v1g245922